Lipid metabolism > lipid degradation > sphingolipid degradation > glucosylceramidase (GCD)
Asparagus officinalis, MapMan bin assignment (PLAZA 5.0)

Identifier: 5.7.5.1
Parent bin: Lipid metabolism > lipid degradation > sphingolipid degradation

Genes assigned to this bin (4):
- evm.TU.AsparagusV1_02.521.V1.1
- evm.TU.AsparagusV1_04.139.V1.1
- evm.TU.AsparagusV1_09.373.V1.1
- evm.TU.AsparagusV1_10.925.V1.1
